L-threonine biosynthesis in Sphingosinicella soli

Class: Amino-acid biosynthesis. Proteins placed by automatic annotation (unreviewed entries).

Sub-pathway: L-threonine from L-aspartate
Step 1 of 5: aspartate kinase (EC 2.7.2.4). Genes: GGQ98_000661 (A0A7W7F5V8)
  L-aspartate + ATP = 4-phospho-L-aspartate + ADP [RHEA:23776]
Step 2 of 5: aspartate-semialdehyde dehydrogenase (EC 1.2.1.11). Genes: asd (GGQ98_000657, A0A7W7B145), asd (GGQ98_001799, A0A7W7F651)
  L-aspartate 4-semialdehyde + phosphate + NADP(+) = 4-phospho-L-aspartate + NADPH + H(+) [RHEA:24284]
Step 4 of 5: homoserine kinase (EC 2.7.1.39). Genes: thrB (GGQ98_000613, A0A7W7B0Y5)
  L-homoserine + ATP = O-phospho-L-homoserine + ADP + H(+) [RHEA:13985]
Step 5 of 5: threonine synthase (EC 4.2.3.1). Genes: GGQ98_003100 (A0A7W7B3S4)
  O-phospho-L-homoserine + H2O = L-threonine + phosphate [RHEA:10840]

Not placed at a step:
Other members. Genes: GGQ98_001262 (A0A7W7B266)
